Organism: Sphingobium fluviale. Proteins placed by automatic annotation (unreviewed entries).

Sub-pathway: heme A from heme O
Step 1 of 1: heme a synthase (EC 1.17.99.9). Genes: ctaA (EQG66_10825, A0A4Q1KF18)
  Fe(II)-heme o + 2 A + H2O = Fe(II)-heme a + 2 AH2 [RHEA:63388]

Pathway: heme A biosynthesis (porphyrin-containing compound metabolism) in Sphingobium fluviale.
